A KEGG organism pathway
Organism: Tunturiibacter empetritectus (Prokaryotes > Bacteria > Acidobacteriota > Tunturiibacter)
The steps and any description are KEGG's general ones. This genome's genes are matched to them by orthology.
Only part of this genome's gene assignments is listed here.

## Genes
* flgB (RBB75_17345): flagellar basal-body rod protein FlgB [K02387]
* flgC (RBB75_17350): flagellar basal-body rod protein FlgC [K02388]
* flgG (RBB75_18540): flagellar basal-body rod protein FlgG [K02392]
* flgK (RBB75_18515): flagellar hook-associated protein 1 [K02396]
* flgL (RBB75_18510): flagellar hook-associated protein 3 FlgL [K02397]
* flhA (RBB75_17435): flagellar biosynthesis protein FlhA [K02400]
* fliD (RBB75_15220): flagellar hook-associated protein 2 [K02407]
* fliE (RBB75_17355): flagellar hook-basal body complex protein FliE [K02408]
* fliF (RBB75_17360): flagellar M-ring protein FliF [K02409]
* fliG (RBB75_17365): flagellar motor switch protein FliG [K02410]
* fliP (RBB75_17415): flagellar biosynthesis protein FliP [K02419]
* fliS (RBB75_15225): flagellar secretion chaperone FliS [K02422]
* rpoD (RBB75_08505): RNA polymerase primary sigma factor [K03086]
* rpoN (RBB75_02925): RNA polymerase sigma-54 factor [K03092]

The pathway described above: Flagellar assembly - Tunturiibacter empetritectus
KEGG pathway temp02040
Class: Cellular Processes > Cell motility
